# Protein translocation > nucleus > nucleocytoplasmic transport > nuclear pore complex (NPC) > cytoplasmic filaments > nucleoporin (NUP214)

Organism: Lolium perenne
Source: MapMan bin assignment (PLAZA 5.0)

Genes assigned to this bin (1):
- V3.Lp_chr2_0G3048

Identifier: 23.5.1.1.7.1
Parent bin: Protein translocation > nucleus > nucleocytoplasmic transport > nuclear pore complex (NPC) > cytoplasmic filaments
